Organism: Vreelandella andesensis. Proteins placed by automatic annotation (unreviewed entries).

Sub-pathway: L-seryl-tRNA(Sec) from L-serine and tRNA(Sec)
Step 1 of 1: serine--tRNA ligase (EC 6.1.1.11). Genes: serS (ELY33_01745, A0A3S1DTS2)
  tRNA(Sec) + L-serine + ATP = L-seryl-tRNA(Sec) + AMP + diphosphate + H(+) [RHEA:42580]
  tRNA(Ser) + L-serine + ATP = L-seryl-tRNA(Ser) + AMP + diphosphate + H(+) [RHEA:12292]

Pathway: selenocysteinyl-tRNA(Sec) biosynthesis (aminoacyl-trna biosynthesis) in Vreelandella andesensis.
